Secondary metabolism > terpenoids > carotenoid biosynthesis > xanthophylls > zeaxanthin epoxidase (ZEP)
Cucumis sativus, MapMan bin assignment (MapMan store resource 536)

Identifier: 9.1.6.2.3
Parent bin: Secondary metabolism > terpenoids > carotenoid biosynthesis > xanthophylls

Genes assigned to this bin (1):
- csav3_2g016630
